One subsystem of Gut microbiome atlas model msp_1390, a genome-scale metabolic model of unclassified Candidatus Gastranaerophilales (metagenomic species pangenome msp_1390): 4 reactions.
The model file names no subsystems; reactions are grouped by the subsystem or pathway that their identifiers have in BiGG, VMH, KEGG or MetaCyc, so a group may be only a fragment of its pathway.

1. 4-Hydroxybenzoyl-CoA hydrolase, EC 3.1.2.23
   H2O + 4-Hydroxybenzoyl-CoA -> CoA + H+ + 4-Hydroxybenzoate  (cytosol)

2. O-Succinylbenzoate:CoA ligase (AMP-forming), EC 6.2.1.26
   ATP + CoA + H+ + Succinylbenzoate -> PPi + AMP + Succinylbenzoyl-CoA  (cytosol)

3. rxn04673, EC 2.5.1.-
   1-4-Dihydroxy-2-naphthoate + Phytyl diphosphate -> CO2 + PPi + H+ + Demethylphylloquinone  (cytosol)

4. 2-succinyl-5-enolpyruvyl-6-hydroxy-3-cyclohexene-1-carboxylate, EC 2.2.1.9
   2-Oxoglutarate + H+ + Isochorismate -> CO2 + 2-Succinyl-5-enolpyruvyl-6-hydroxy-3-cyclohexene-1-carboxylate  (cytosol)

Subsystem: Ubiquinone and other terpenoid-quinone biosynthesis